Type IX secretion/gliding motility system in Candidatus Nitrosymbiomonas proteolyticus

Genome GCA_017347465.1 (Other_Bacteria); 1 of 17 orthologous groups present.

- CTD-A, Type IX system secreted protein, contains C-terminal sorting domain type A (COG6083): NPRO_01460 (BBO22551.1, 519 aa)
Not found in this genome: PorK (COG6063), PorL (COG6064), PorM (COG6065), PorN (COG6066), PorP (COG6067), PorQ (COG6068), PorT (COG6069), PorU (COG6070), PorV (COG6071), PorW (COG6072), Plug (COG6074), PorX (COG6076), SprA (COG6073), SprB (COG6075), CTD-B (COG6085), CTD-C (COG6086)
